DTDP-L-rhamnose biosynthesis in Pedobacter polaris

Class: Carbohydrate biosynthesis. Proteins placed by automatic annotation (unreviewed entries).

Member: dTDP-4-dehydrorhamnose 3,5-epimerase (EC 5.1.3.13). Genes: rfbC (FA048_01015, A0A4U1CSX8)
  dTDP-4-dehydro-6-deoxy-alpha-D-glucose = dTDP-4-dehydro-beta-L-rhamnose [RHEA:16969]
Member: dTDP-4-dehydrorhamnose reductase (EC 1.1.1.133). Genes: FA048_13465 (A0A4U1CN99)
  dTDP-beta-L-rhamnose + NADP(+) = dTDP-4-dehydro-beta-L-rhamnose + NADPH + H(+) [RHEA:21796]
